Regulon: PEQU_05089 targets
Species: Phalaenopsis equestris
Database: PlantRegMap

Genes with the motif in their promoter (437):
PEQU_00051, PEQU_00327, PEQU_00362, PEQU_00613, PEQU_00665, PEQU_00740, PEQU_00764, PEQU_00787, PEQU_00864, PEQU_00950, PEQU_00968, PEQU_01004, PEQU_01014, PEQU_01214, PEQU_01338, PEQU_01416, PEQU_01490, PEQU_01722, PEQU_01766, PEQU_02001, PEQU_02033, PEQU_02115, PEQU_02159, PEQU_02313, PEQU_02316,
PEQU_02382, PEQU_02492, PEQU_02548, PEQU_02630, PEQU_02735, PEQU_02781, PEQU_02852, PEQU_02896, PEQU_02914, PEQU_02990, PEQU_02996, PEQU_03195, PEQU_03220, PEQU_03318, PEQU_03527, PEQU_03552, PEQU_03677, PEQU_03684, PEQU_03878, PEQU_03885, PEQU_04006, PEQU_04008, PEQU_04155, PEQU_04205, PEQU_04223,
PEQU_04292, PEQU_04308, PEQU_04355, PEQU_04468, PEQU_04539, PEQU_04548, PEQU_04584, PEQU_04819, PEQU_04839, PEQU_05023, PEQU_05098, PEQU_05147, PEQU_05214, PEQU_05218, PEQU_05256, PEQU_05279, PEQU_05420, PEQU_05520, PEQU_05603, PEQU_05678, PEQU_05792, PEQU_06053, PEQU_06184, PEQU_06202, PEQU_06265,
PEQU_06376, PEQU_06409, PEQU_06446, PEQU_06619, PEQU_06670, PEQU_06710, PEQU_06735, PEQU_06932, PEQU_07146, PEQU_07166, PEQU_07173, PEQU_07258, PEQU_07268, PEQU_07340, PEQU_07401, PEQU_07407, PEQU_07646, PEQU_07743, PEQU_07763, PEQU_07796, PEQU_07967, PEQU_07968, PEQU_08019, PEQU_08020, PEQU_08116,
PEQU_08152, PEQU_08155, PEQU_08445, PEQU_08468, PEQU_08503, PEQU_08526, PEQU_08600, PEQU_08610, PEQU_08629, PEQU_08685, PEQU_08702, PEQU_08740, PEQU_08794, PEQU_08995, PEQU_09127, PEQU_09141, PEQU_09307, PEQU_09329, PEQU_09503, PEQU_09558, PEQU_09688, PEQU_09689, PEQU_09701, PEQU_09729, PEQU_09766,
PEQU_09816, PEQU_09820, PEQU_09902, PEQU_10206, PEQU_10339, PEQU_10443, PEQU_10460, PEQU_10474, PEQU_10619, PEQU_11249, PEQU_11332, PEQU_11335, PEQU_11470, PEQU_11502, PEQU_11696, PEQU_11728, PEQU_11967, PEQU_11999, PEQU_12041, PEQU_12068, PEQU_12102, PEQU_12138, PEQU_12298, PEQU_12371, PEQU_12486,
PEQU_12564, PEQU_12862, PEQU_12863, PEQU_12904, PEQU_13154, PEQU_13225, PEQU_13257, PEQU_13301, PEQU_13333, PEQU_13339, PEQU_13438, PEQU_13453, PEQU_13573, PEQU_13592, PEQU_13603, PEQU_13865, PEQU_13906, PEQU_13929, PEQU_13937, PEQU_13983, PEQU_14018, PEQU_14041, PEQU_14054, PEQU_14134, PEQU_14239,
PEQU_14283, PEQU_14310, PEQU_14503, PEQU_14570, PEQU_14595, PEQU_14659, PEQU_14677, PEQU_14696, PEQU_14747, PEQU_14963, PEQU_14991, PEQU_15116, PEQU_15123, PEQU_15377, PEQU_15454, PEQU_15567, PEQU_15714, PEQU_15732, PEQU_15799, PEQU_15866, PEQU_15929, PEQU_15951, PEQU_16026, PEQU_16115, PEQU_16167,
PEQU_16180, PEQU_16217, PEQU_16401, PEQU_16410, PEQU_16593, PEQU_16602, PEQU_16931, PEQU_16936, PEQU_16954, PEQU_17246, PEQU_17330, PEQU_17478, PEQU_17587, PEQU_17646, PEQU_17651, PEQU_17783, PEQU_17800, PEQU_18144, PEQU_18194, PEQU_18272, PEQU_18300, PEQU_18301, PEQU_18377, PEQU_18560, PEQU_18627,
PEQU_18770, PEQU_18889, PEQU_18926, PEQU_19174, PEQU_19250, PEQU_19282, PEQU_19385, PEQU_19830, PEQU_19833, PEQU_20055, PEQU_20075, PEQU_20088, PEQU_20124, PEQU_20159, PEQU_20342, PEQU_20353, PEQU_20397, PEQU_20530, PEQU_20928, PEQU_21041, PEQU_21081, PEQU_21088, PEQU_21103, PEQU_21196, PEQU_21205,
PEQU_21247, PEQU_21362, PEQU_21433, PEQU_21460, PEQU_21575, PEQU_21594, PEQU_21771, PEQU_21810, PEQU_21819, PEQU_21836, PEQU_21866, PEQU_21902, PEQU_21904, PEQU_21914, PEQU_22169, PEQU_22271, PEQU_22379, PEQU_22416, PEQU_22537, PEQU_22682, PEQU_22690, PEQU_22797, PEQU_22819, PEQU_22829, PEQU_22843,
PEQU_22906, PEQU_22947, PEQU_22974, PEQU_23003, PEQU_23098, PEQU_23343, PEQU_23437, PEQU_23550, PEQU_23591, PEQU_23592, PEQU_23598, PEQU_23649, PEQU_23676, PEQU_23720, PEQU_24215, PEQU_24237, PEQU_24261, PEQU_24702, PEQU_24960, PEQU_25119, PEQU_25162, PEQU_25165, PEQU_25200, PEQU_25464, PEQU_25483,
PEQU_25703, PEQU_25748, PEQU_25854, PEQU_25988, PEQU_26077, PEQU_26078, PEQU_26219, PEQU_26432, PEQU_26560, PEQU_26576, PEQU_26639, PEQU_26737, PEQU_26890, PEQU_27099, PEQU_27116, PEQU_27389, PEQU_27600, PEQU_27904, PEQU_28003, PEQU_28067, PEQU_28068, PEQU_28070, PEQU_28099, PEQU_28137, PEQU_28150,
PEQU_28151, PEQU_28188, PEQU_28371, PEQU_28620, PEQU_28647, PEQU_28656, PEQU_28671, PEQU_28770, PEQU_28823, PEQU_28904, PEQU_29045, PEQU_29048, PEQU_29291, PEQU_29406, PEQU_29424, PEQU_29469, PEQU_29629, PEQU_29994, PEQU_30095, PEQU_30218, PEQU_30368, PEQU_30469, PEQU_30928, PEQU_31159, PEQU_31173,
PEQU_31286, PEQU_31398, PEQU_31493, PEQU_31576, PEQU_31736, PEQU_31865, PEQU_31957, PEQU_32077, PEQU_32088, PEQU_32169, PEQU_32611, PEQU_32661, PEQU_32745, PEQU_32793, PEQU_33249, PEQU_33309, PEQU_33578, PEQU_33586, PEQU_33773, PEQU_33786, PEQU_33849, PEQU_34116, PEQU_34364, PEQU_34410, PEQU_34606,
PEQU_34616, PEQU_34619, PEQU_34814, PEQU_35029, PEQU_35117, PEQU_35271, PEQU_35327, PEQU_35568, PEQU_35632, PEQU_35662, PEQU_35664, PEQU_35701, PEQU_35903, PEQU_35986, PEQU_36353, PEQU_36476, PEQU_36674, PEQU_36912, PEQU_37268, PEQU_37269, PEQU_37291, PEQU_37579, PEQU_37587, PEQU_38107, PEQU_38150,
PEQU_38604, PEQU_38630, PEQU_38650, PEQU_38661, PEQU_38676, PEQU_39050, PEQU_39162, PEQU_39175, PEQU_39270, PEQU_39486, PEQU_39536, PEQU_39556, PEQU_39677, PEQU_39707, PEQU_39821, PEQU_40115, PEQU_40148, PEQU_40383, PEQU_40448, PEQU_40505, PEQU_40655, PEQU_40666, PEQU_40695, PEQU_40767, PEQU_40786,
PEQU_40843, PEQU_41145, PEQU_41217, PEQU_41287, PEQU_41483, PEQU_41580, PEQU_41695, PEQU_41801, PEQU_41987, PEQU_42211, PEQU_42218, PEQU_42246
